LOC107420619 targets (part 1 of 2)
Ziziphus jujuba, PlantRegMap

Product: homeobox protein knotted-1-like 2
Method: promoter motif matches that lie in conserved elements or pass the FunTFBS conservation filter

Targets with a functional binding site (FunTFBS) (675):
LOC107403311, LOC107403431, LOC107403434, LOC107403454, LOC107403483, LOC107403519, LOC107403578, LOC107403651, LOC107403659, LOC107403662, LOC107403723, LOC107403729, LOC107403741, LOC107403752, LOC107403820, LOC107403836, LOC107403946, LOC107403956, LOC107403979, LOC107404041, LOC107404079, LOC107404119, LOC107404145, LOC107404161, LOC107404170,
LOC107404172, LOC107404217, LOC107404323, LOC107404343, LOC107404344, LOC107404357, LOC107404422, LOC107404500, LOC107404556, LOC107404609, LOC107404644, LOC107404690, LOC107404739, LOC107404779, LOC107404784, LOC107404913, LOC107405172, LOC107405176, LOC107405197, LOC107405251, LOC107405259, LOC107405290, LOC107405345, LOC107405389, LOC107405469,
LOC107405478, LOC107405621, LOC107405649, LOC107405665, LOC107405674, LOC107405734, LOC107405751, LOC107405809, LOC107405913, LOC107406018, LOC107406052, LOC107406056, LOC107406081, LOC107406184, LOC107406209, LOC107406224, LOC107406247, LOC107406252, LOC107406384, LOC107406517, LOC107406540, LOC107406609, LOC107406959, LOC107406988, LOC107407019,
LOC107407021, LOC107407031, LOC107407173, LOC107407194, LOC107407292, LOC107407312, LOC107407364, LOC107407385, LOC107407398, LOC107407522, LOC107407571, LOC107407608, LOC107407622, LOC107407629, LOC107407654, LOC107407746, LOC107408736, LOC107408839, LOC107409162, LOC107409426, LOC107409453, LOC107410253, LOC107410264, LOC107410266, LOC107410298,
LOC107410338, LOC107410370, LOC107410413, LOC107410423, LOC107410551, LOC107410655, LOC107410672, LOC107410685, LOC107410715, LOC107410716, LOC107410762, LOC107410785, LOC107410786, LOC107410791, LOC107410862, LOC107410865, LOC107411000, LOC107411017, LOC107411033, LOC107411109, LOC107411132, LOC107411149, LOC107411178, LOC107411180, LOC107411215,
LOC107411259, LOC107411296, LOC107411297, LOC107411301, LOC107411354, LOC107411373, LOC107411375, LOC107411414, LOC107411431, LOC107411434, LOC107411467, LOC107411491, LOC107411514, LOC107411615, LOC107411673, LOC107411701, LOC107411777, LOC107411788, LOC107411810, LOC107411851, LOC107411855, LOC107411930, LOC107411975, LOC107412099, LOC107412112,
LOC107412147, LOC107412149, LOC107412150, LOC107412151, LOC107412166, LOC107412190, LOC107412249, LOC107412250, LOC107412271, LOC107412313, LOC107412328, LOC107412368, LOC107412425, LOC107412440, LOC107412500, LOC107412506, LOC107412542, LOC107412679, LOC107412682, LOC107412700, LOC107412701, LOC107412705, LOC107412751, LOC107412783, LOC107412786,
LOC107412787, LOC107412804, LOC107412864, LOC107412896, LOC107412901, LOC107412904, LOC107412919, LOC107412936, LOC107413024, LOC107413106, LOC107413117, LOC107413199, LOC107413230, LOC107413232, LOC107413281, LOC107413480, LOC107413502, LOC107413510, LOC107413526, LOC107413592, LOC107413620, LOC107413621, LOC107413626, LOC107413637, LOC107413702,
LOC107413708, LOC107413755, LOC107413921, LOC107414017, LOC107414132, LOC107414138, LOC107414175, LOC107414340, LOC107414371, LOC107414377, LOC107414403, LOC107414409, LOC107414463, LOC107414468, LOC107414540, LOC107414760, LOC107414831, LOC107414843, LOC107414846, LOC107414861, LOC107414872, LOC107414880, LOC107414911, LOC107414946, LOC107414949,
LOC107414976, LOC107414988, LOC107414999, LOC107415002, LOC107415019, LOC107415020, LOC107415054, LOC107415055, LOC107415291, LOC107415299, LOC107415352, LOC107415546, LOC107415548, LOC107415590, LOC107415597, LOC107415605, LOC107415608, LOC107415616, LOC107415664, LOC107415669, LOC107415680, LOC107415708, LOC107415748, LOC107415768, LOC107415831,
LOC107415855, LOC107415994, LOC107415997, LOC107416044, LOC107416198, LOC107416203, LOC107416245, LOC107416257, LOC107416270, LOC107416328, LOC107416340, LOC107416367, LOC107416469, LOC107416533, LOC107416536, LOC107416538, LOC107416750, LOC107416799, LOC107416804, LOC107416826, LOC107416855, LOC107417017, LOC107417121, LOC107417134, LOC107417146,
LOC107417147, LOC107417172, LOC107417193, LOC107417199, LOC107417232, LOC107417240, LOC107417270, LOC107417329, LOC107417371, LOC107417381, LOC107417400, LOC107417485, LOC107417508, LOC107417528, LOC107417571, LOC107417601, LOC107417927, LOC107417998, LOC107418001, LOC107418005, LOC107418166, LOC107418197, LOC107418304, LOC107418362, LOC107418386,
LOC107418407, LOC107418416, LOC107418427, LOC107418475, LOC107418502, LOC107418507, LOC107418634, LOC107418690, LOC107418776, LOC107418810, LOC107418822, LOC107418888, LOC107418901, LOC107418907, LOC107418916, LOC107418977, LOC107418980, LOC107419004, LOC107419010, LOC107419014, LOC107419027, LOC107419036, LOC107419047, LOC107419128, LOC107419167,
LOC107419198, LOC107419349, LOC107419352, LOC107419471, LOC107419510, LOC107419537, LOC107419681, LOC107419700, LOC107419705, LOC107419734, LOC107419832, LOC107420052, LOC107420081, LOC107420126, LOC107420141, LOC107420238, LOC107420335, LOC107420449, LOC107420528, LOC107420601, LOC107420667, LOC107420673, LOC107420708, LOC107420769, LOC107420846,
LOC107420848, LOC107420863, LOC107420892, LOC107420923, LOC107421005, LOC107421028, LOC107421042, LOC107421052, LOC107421080, LOC107421150, LOC107421268, LOC107421274, LOC107421290, LOC107421348, LOC107421392, LOC107421487, LOC107421560, LOC107421561, LOC107421608, LOC107421647, LOC107421668, LOC107421677, LOC107421692, LOC107421699, LOC107421729,
LOC107421757, LOC107421760, LOC107421922, LOC107422047, LOC107422093, LOC107422100, LOC107422148, LOC107422164, LOC107422165, LOC107422166, LOC107422232, LOC107422425, LOC107422472, LOC107422473, LOC107422507, LOC107422557, LOC107422733, LOC107422761, LOC107422864, LOC107422948, LOC107423017, LOC107423026, LOC107423126, LOC107423151, LOC107423153,
LOC107423162, LOC107423164, LOC107423167, LOC107423181, LOC107423195, LOC107423202, LOC107423223, LOC107423259, LOC107423450, LOC107423538, LOC107423581, LOC107423601, LOC107423639, LOC107423665, LOC107423691, LOC107423765, LOC107423767, LOC107423782, LOC107423809, LOC107423818, LOC107423869, LOC107424010, LOC107424073, LOC107424095, LOC107424161,
LOC107424176, LOC107424190, LOC107424199, LOC107424390, LOC107424404, LOC107424707, LOC107424709, LOC107424803, LOC107424833, LOC107424842, LOC107424911, LOC107424912, LOC107424943, LOC107424965, LOC107425000, LOC107425104, LOC107425121, LOC107425185, LOC107425215, LOC107425227, LOC107425232, LOC107425245, LOC107425259, LOC107425269, LOC107425282,
LOC107425313, LOC107425323, LOC107425516, LOC107425535, LOC107425752, LOC107425774, LOC107425776, LOC107425818, LOC107425823, LOC107425857, LOC107425897, LOC107426029, LOC107426049, LOC107426118, LOC107426121, LOC107426149, LOC107426205, LOC107426517, LOC107426521, LOC107426572, LOC107426660, LOC107426670, LOC107426680, LOC107426725, LOC107426743,
LOC107426808, LOC107426873, LOC107426996, LOC107427021, LOC107427065, LOC107427071, LOC107427085, LOC107427143, LOC107427154, LOC107427385, LOC107427407, LOC107427490, LOC107427544, LOC107427655, LOC107427730, LOC107427873, LOC107427876, LOC107427901, LOC107428022, LOC107428023, LOC107428031, LOC107428047, LOC107428107, LOC107428144, LOC107428145,
LOC107428255, LOC107428286, LOC107428320, LOC107428371, LOC107428381, LOC107428405, LOC107428526, LOC107428553, LOC107428724, LOC107428853, LOC107428893, LOC107428930, LOC107429004, LOC107429070, LOC107429128, LOC107429183, LOC107429189, LOC107429333, LOC107429391, LOC107429537, LOC107429661, LOC107429662, LOC107429698, LOC107429701, LOC107429717,
LOC107429738, LOC107429788, LOC107429804, LOC107429841, LOC107429860, LOC107429983, LOC107430029, LOC107430148, LOC107430201, LOC107430215, LOC107430234, LOC107430249, LOC107430252, LOC107430324, LOC107430382, LOC107430387, LOC107430423, LOC107430479, LOC107430657, LOC107430830, LOC107430840, LOC107430841, LOC107430868, LOC107430881, LOC107430950,
LOC107431083, LOC107431091, LOC107431109, LOC107431123, LOC107431216, LOC107431260, LOC107431500, LOC107431526, LOC107431562, LOC107431564, LOC107431688, LOC107431689, LOC107431692, LOC107431722, LOC107431743, LOC107431801, LOC107431842, LOC107431959, LOC107431992, LOC107432017, LOC107432036, LOC107432077, LOC107432157, LOC107432184, LOC107432186,
LOC107432232, LOC107432254, LOC107432274, LOC107432292, LOC107432293, LOC107432327, LOC107432391, LOC107432404, LOC107432424, LOC107432429, LOC107432456, LOC107432467, LOC107432477, LOC107432568, LOC107432625, LOC107432626, LOC107432670, LOC107432685, LOC107432734, LOC107432792, LOC107432797, LOC107432878, LOC107432893, LOC107432929, LOC107432963,
LOC107432970, LOC107433002, LOC107433059, LOC107433094, LOC107433133, LOC107433139, LOC107433196, LOC107433238, LOC107433244, LOC107433245, LOC107433258, LOC107433261, LOC107433269, LOC107433319, LOC107433344, LOC107433356, LOC107433396, LOC107433502, LOC107433608, LOC107433610, LOC107433623, LOC107433626, LOC107433643, LOC107433705, LOC107433897,
LOC107433926, LOC107433930, LOC107433951, LOC107433955, LOC107434003, LOC107434087, LOC107434126, LOC107434127, LOC107434164, LOC107434190, LOC107434234, LOC107434236, LOC107434308, LOC107434336, LOC107434369, LOC107434406, LOC107434580, LOC107434781, LOC107434867, LOC107434890, LOC107434921, LOC107435011, LOC107435031, LOC107435046, LOC107435113,
LOC107435229, LOC107435238, LOC107435282, LOC107435318, LOC107435321, LOC107435326, LOC107435341, LOC107435344, LOC107435382, LOC107435430, LOC107435432, LOC107435438, LOC107435480, LOC107435505, LOC107435524, LOC107435579, LOC107435657, LOC107435700, LOC107435824, LOC107435928, TRNAA-UGC, TRNAI-GAU, TRNAI-UAU, TRNAK-CUU, TRNAS-GGA

Targets with a motif in a conserved element (1785):
LOC107403271, LOC107403310, LOC107403374, LOC107403386, LOC107403392, LOC107403397, LOC107403401, LOC107403422, LOC107403423, LOC107403450, LOC107403452, LOC107403464, LOC107403473, LOC107403495, LOC107403500, LOC107403526, LOC107403551, LOC107403584, LOC107403589, LOC107403625, LOC107403657, LOC107403719, LOC107403727, LOC107403728, LOC107403755,
LOC107403771, LOC107403787, LOC107403849, LOC107403851, LOC107403863, LOC107403899, LOC107403933, LOC107403938, LOC107403955, LOC107403969, LOC107403994, LOC107404062, LOC107404063, LOC107404083, LOC107404086, LOC107404089, LOC107404092, LOC107404103, LOC107404135, LOC107404215, LOC107404257, LOC107404259, LOC107404262, LOC107404288, LOC107404296,
LOC107404320, LOC107404340, LOC107404349, LOC107404383, LOC107404397, LOC107404402, LOC107404408, LOC107404423, LOC107404464, LOC107404473, LOC107404490, LOC107404507, LOC107404515, LOC107404534, LOC107404552, LOC107404568, LOC107404587, LOC107404589, LOC107404605, LOC107404615, LOC107404631, LOC107404635, LOC107404645, LOC107404663, LOC107404664,
LOC107404675, LOC107404697, LOC107404748, LOC107404755, LOC107404760, LOC107404769, LOC107404771, LOC107404777, LOC107404780, LOC107404832, LOC107404837, LOC107404843, LOC107404875, LOC107404898, LOC107404907, LOC107404931, LOC107404938, LOC107404956, LOC107404957, LOC107404965, LOC107405020, LOC107405038, LOC107405050, LOC107405051, LOC107405066,
LOC107405088, LOC107405089, LOC107405111, LOC107405112, LOC107405133, LOC107405169, LOC107405188, LOC107405237, LOC107405241, LOC107405281, LOC107405310, LOC107405322, LOC107405330, LOC107405340, LOC107405383, LOC107405403, LOC107405418, LOC107405435, LOC107405453, LOC107405480, LOC107405483, LOC107405484, LOC107405501, LOC107405519, LOC107405525,
LOC107405526, LOC107405529, LOC107405530, LOC107405550, LOC107405561, LOC107405568, LOC107405569, LOC107405571, LOC107405574, LOC107405583, LOC107405584, LOC107405588, LOC107405589, LOC107405606, LOC107405616, LOC107405632, LOC107405648, LOC107405650, LOC107405676, LOC107405684, LOC107405685, LOC107405686, LOC107405744, LOC107405749, LOC107405758,
LOC107405790, LOC107405807, LOC107405813, LOC107405822, LOC107405823, LOC107405835, LOC107405837, LOC107405859, LOC107405863, LOC107405875, LOC107405905, LOC107405914, LOC107405946, LOC107405951, LOC107405961, LOC107406006, LOC107406011, LOC107406014, LOC107406022, LOC107406069, LOC107406070, LOC107406105, LOC107406151, LOC107406165, LOC107406181,
LOC107406195, LOC107406206, LOC107406223, LOC107406234, LOC107406320, LOC107406323, LOC107406338, LOC107406339, LOC107406346, LOC107406371, LOC107406385, LOC107406388, LOC107406391, LOC107406394, LOC107406404, LOC107406426, LOC107406434, LOC107406445, LOC107406457, LOC107406458, LOC107406461, LOC107406465, LOC107406488, LOC107406503, LOC107406505,
LOC107406506, LOC107406509, LOC107406534, LOC107406546, LOC107406550, LOC107406602, LOC107406603, LOC107406616, LOC107406621, LOC107406645, LOC107406647, LOC107406649, LOC107406668, LOC107406671, LOC107406679, LOC107406683, LOC107406694, LOC107406697, LOC107406727, LOC107406785, LOC107406817, LOC107406854, LOC107406882, LOC107406898, LOC107406900,
LOC107406901, LOC107406912, LOC107406921, LOC107406940, LOC107406942, LOC107406945, LOC107406962, LOC107407001, LOC107407061, LOC107407071, LOC107407120, LOC107407149, LOC107407150, LOC107407170, LOC107407171, LOC107407172, LOC107407271, LOC107407310, LOC107407337, LOC107407386, LOC107407392, LOC107407393, LOC107407424, LOC107407426, LOC107407431,
LOC107407433, LOC107407453, LOC107407472, LOC107407480, LOC107407528, LOC107407548, LOC107407551, LOC107407572, LOC107407585, LOC107407603, LOC107407647, LOC107407660, LOC107407723, LOC107407934, LOC107407983, LOC107408147, LOC107408254, LOC107408857, LOC107409154, LOC107409301, LOC107409608, LOC107409987, LOC107410160, LOC107410235, LOC107410262,
LOC107410267, LOC107410281, LOC107410327, LOC107410358, LOC107410361, LOC107410377, LOC107410384, LOC107410396, LOC107410424, LOC107410509, LOC107410533, LOC107410535, LOC107410558, LOC107410562, LOC107410598, LOC107410599, LOC107410606, LOC107410620, LOC107410643, LOC107410708, LOC107410718, LOC107410733, LOC107410831, LOC107410835, LOC107410837,
LOC107410838, LOC107410840, LOC107410849, LOC107410889, LOC107410893, LOC107410903, LOC107410948, LOC107410974, LOC107411023, LOC107411035, LOC107411050, LOC107411067, LOC107411088, LOC107411092, LOC107411102, LOC107411148, LOC107411163, LOC107411164, LOC107411166, LOC107411206, LOC107411219, LOC107411240, LOC107411255, LOC107411258, LOC107411260,
LOC107411261, LOC107411265, LOC107411278, LOC107411291, LOC107411320, LOC107411325, LOC107411328, LOC107411333, LOC107411359, LOC107411369, LOC107411376, LOC107411410, LOC107411437, LOC107411470, LOC107411473, LOC107411499, LOC107411510, LOC107411524, LOC107411526, LOC107411545, LOC107411558, LOC107411584, LOC107411594, LOC107411614, LOC107411618,
LOC107411619, LOC107411633, LOC107411649, LOC107411657, LOC107411665, LOC107411707, LOC107411716, LOC107411783, LOC107411796, LOC107411802, LOC107411804, LOC107411812, LOC107411813, LOC107411815, LOC107411829, LOC107411842, LOC107411844, LOC107411863, LOC107411866, LOC107411867, LOC107411873, LOC107411904, LOC107411906, LOC107411908, LOC107411910,
LOC107411915, LOC107411925, LOC107411970, LOC107411974, LOC107411977, LOC107411989, LOC107411992, LOC107412001, LOC107412020, LOC107412041, LOC107412081, LOC107412092, LOC107412097, LOC107412105, LOC107412110, LOC107412117, LOC107412120, LOC107412126, LOC107412139, LOC107412140, LOC107412159, LOC107412170, LOC107412171, LOC107412187, LOC107412197,
LOC107412205, LOC107412221, LOC107412222, LOC107412223, LOC107412273, LOC107412290, LOC107412302, LOC107412311, LOC107412320, LOC107412323, LOC107412372, LOC107412390, LOC107412394, LOC107412397, LOC107412466, LOC107412472, LOC107412478, LOC107412485, LOC107412503, LOC107412518, LOC107412520, LOC107412528, LOC107412530, LOC107412532, LOC107412541,
LOC107412551, LOC107412559, LOC107412560, LOC107412600, LOC107412602, LOC107412621, LOC107412627, LOC107412629, LOC107412695, LOC107412709, LOC107412735, LOC107412753, LOC107412762, LOC107412766, LOC107412777, LOC107412785, LOC107412845, LOC107412906, LOC107412931, LOC107412953, LOC107413010, LOC107413015, LOC107413026, LOC107413030, LOC107413066,
LOC107413075, LOC107413092, LOC107413107, LOC107413112, LOC107413113, LOC107413136, LOC107413144, LOC107413162, LOC107413164, LOC107413170, LOC107413224, LOC107413226, LOC107413249, LOC107413284, LOC107413297, LOC107413298, LOC107413301, LOC107413380, LOC107413391, LOC107413396, LOC107413400, LOC107413440, LOC107413444, LOC107413448, LOC107413495,
LOC107413513, LOC107413530, LOC107413532, LOC107413533, LOC107413541, LOC107413546, LOC107413568, LOC107413578, LOC107413586, LOC107413593, LOC107413632, LOC107413641, LOC107413660, LOC107413677, LOC107413707, LOC107413722, LOC107413730, LOC107413740, LOC107413759, LOC107413769, LOC107413780, LOC107413811, LOC107413822, LOC107413848, LOC107413849,
LOC107413850, LOC107413857, LOC107413859, LOC107413862, LOC107413894, LOC107413898, LOC107413905, LOC107413908, LOC107413912, LOC107413948, LOC107413955, LOC107413965, LOC107413969, LOC107413975, LOC107414009, LOC107414026, LOC107414048, LOC107414051, LOC107414069, LOC107414077, LOC107414091, LOC107414154, LOC107414156, LOC107414158, LOC107414174,
LOC107414192, LOC107414217, LOC107414220, LOC107414224, LOC107414253, LOC107414299, LOC107414313, LOC107414406, LOC107414416, LOC107414422, LOC107414457, LOC107414464, LOC107414546, LOC107414550, LOC107414551, LOC107414555, LOC107414567, LOC107414570, LOC107414572, LOC107414574, LOC107414591, LOC107414599, LOC107414611, LOC107414614, LOC107414615
